Organism: Callithrix jacchus

Receptors in cell-cell communication lists:
1. AVPR1A: listed by ConnectomeDB2025; inferred from the human pair; PMID 31664130
2. AVPR1B: listed by ConnectomeDB2025; inferred from the human pair; PMID 17283236
3. AVPR2: listed by ConnectomeDB2025; inferred from the human pair; PMID 9884074
4. OXTR: listed by ConnectomeDB2025; inferred from the human pair; PMID 10519430, 10698266, 12660315, 1313946, 7475979

Ligand: OXT